Pathway: Streptomycin biosynthesis - Sulfodiicoccus acidiphilus
KEGG pathway sacd00521
Organism: Sulfodiicoccus acidiphilus (Prokaryotes > Archaea > Thermoproteota > Sulfodiicoccus)
Projected from a reference pathway through KEGG orthologs, so not all of it need apply to this organism.
Class: Metabolism > Biosynthesis of other secondary metabolites

## dTDP-L-Rha biosynthesis, Glc-1P => dTDP-L-Rha (module M00793, partly present)
1) D-Glucose 1-phosphate => dTDP-glucose. dTTP + D-Glucose 1-phosphate <=> Diphosphate + dTDP-glucose (R02328, EC 2.7.7.24). Catalysed by glucose-1-phosphate thymidylyltransferase: HS1genome_0049, HS1genome_1856; UDP-N-acetylglucosamine diphosphorylase / glucose-1-phosphate thymidylyltransferase / UDP-N-acetylgalactosamine diphosphorylase / glucosamine-1-phosphate N-acetyltransferase / galactosamine-1-phosphate N-acetyltransferase: HS1genome_0199.
2) dTDP-glucose => dTDP-4-oxo-6-deoxy-D-glucose. Reaction R06513. No gene is listed for this step.
3) dTDP-4-oxo-6-deoxy-D-glucose <=> dTDP-4-dehydro-beta-L-rhamnose (R06514, EC 5.1.3.13). Catalysed by dTDP-4-dehydrorhamnose 3,5-epimerase: HS1genome_1860.
4) dTDP-4-dehydro-beta-L-rhamnose => dTDP-L-rhamnose. dTDP-L-rhamnose + NADP+ <=> dTDP-4-dehydro-beta-L-rhamnose + NADPH + H+ (R02777, EC 1.1.1.133). Catalysed by dTDP-4-dehydrorhamnose reductase: HS1genome_0782, HS1genome_1855.

## Further reactions
  D-Glucose 6-phosphate <=> 1D-myo-Inositol 3-phosphate (R07324, EC 5.5.1.4). Catalysed by myo-inositol-1-phosphate synthase: HS1genome_0214, HS1genome_1087.
  1D-myo-Inositol 3-phosphate => myo-Inositol. 1D-myo-Inositol 3-phosphate + H2O <=> myo-Inositol + Orthophosphate (R01187, EC 3.1.3.25). Catalysed by myo-inositol-1(or 4)-monophosphatase: HS1genome_1385.

## Other genes on the map
  HS1genome_0888: phosphoglucosamine mutase [K28126; EC 5.4.2.13, 5.4.2.10]
